# Ornithinimicrobium pratense W204

Carbohydrate-active enzymes of this genome, by CAZy family (locus or protein name [GenBank protein]).
Taxonomy ID: 2593973
Lineage: cellular organisms; Bacteria; Bacillati; Actinomycetota; Actinomycetes; Micrococcales; Ornithinimicrobiaceae; Ornithinimicrobium
Glycoside Hydrolases (GH) in 28 proteins; GlycosylTransferases (GT) in 56 proteins; Carbohydrate Esterases (CE) in 2 proteins; Carbohydrate-Binding Modules (CBM) in 8 proteins

GH1 (1): FY030_06850 [QFG68468.1]
GH3 (1): FY030_06730 [QFG68447.1]
GH13 (6): FY030_13340 (TreY) [QFG69556.1]; FY030_13740 [QFG69622.1]; FY030_15640 [QFG69947.1]; FY030_03140 [QFG67853.1]; FY030_03660 [QFG67934.1]; FY030_03135 (TreS) [QFG67852.1]
GH15 (1): FY030_05770 [QFG68285.1]
GH29 (1): FY030_12895 [QFG69482.1]
GH31 (1): FY030_13180 [QFG69529.1]
GH32 (1): FY030_11305 [QFG70303.1]
GH36 (1): FY030_07225 [QFG68536.1]
GH43 (2): FY030_08195 [QFG68697.1]; FY030_08215 [QFG68700.1]
GH65 (2): FY030_12540 [QFG69422.1]; FY030_04410 [QFG68062.1]
GH77 (1): FY030_03680 (MalQ) [QFG67937.1]
GHnc (4): FY030_13100 [QFG69514.1]; FY030_14330 (fragment) [QFG69720.1]; FY030_02685 [QFG67774.1]; FY030_04285 [QFG68040.1]
GT1 (3): FY030_14230 [QFG70363.1]; FY030_15845 [QFG69984.1]; FY030_15715 [QFG69960.1]
GT2 (13): FY030_00850 [QFG70066.1]; FY030_15200 (fragment) [QFG69871.1]; FY030_14350 [QFG69724.1]; FY030_07840 [QFG70216.1]; FY030_14665 [QFG69774.1]; FY030_04045 [QFG70132.1]; FY030_14685 [QFG69778.1]; FY030_14645 [QFG69770.1]; FY030_12610 [QFG69432.1]; FY030_00530 [QFG67407.1]; FY030_07215 [QFG68534.1]; FY030_01025 [QFG67491.1]; FY030_06150 [QFG68349.1]
GT2+GT4 (1): FY030_16085 [QFG70025.1]
GT4 (22): FY030_16105 [QFG70029.1]; FY030_14225 [QFG69702.1]; FY030_16095 [QFG70027.1]; FY030_13260 (MshA) [QFG69543.1]; FY030_14220 [QFG69701.1]; FY030_14340 (fragment) [QFG69722.1]; FY030_14540 [QFG70371.1]; FY030_14010 [QFG69664.1]; FY030_14335 [QFG69721.1]; FY030_14690 [QFG69779.1]; FY030_16035 [QFG70017.1]; FY030_00505 [QFG67403.1]; FY030_08310 (GlgA) [QFG68716.1]; FY030_10770 [QFG69123.1]; FY030_09165 [QFG68849.1]; FY030_07070 [QFG68507.1]; FY030_12595 [QFG69430.1]; FY030_08870 [QFG68802.1]; FY030_07075 [QFG68508.1]; FY030_06205 [QFG68359.1]; FY030_06170 [QFG68352.1]; FY030_06240 (fragment) [QFG68365.1]
GT4+GTnc (1): FY030_06245 (fragment) [QFG68366.1]
GT20 (1): FY030_13110 [QFG69516.1]
GT28 (1): FY030_04905 (MurG) [QFG70157.1]
GT35 (1): FY030_14925 [QFG70379.1]
GT39 (1): FY030_02330 [QFG67715.1]
GT51 (2): FY030_16120 [QFG70032.1]; FY030_01535 [QFG67584.1]
GT119 (3): FY030_04900 (FtsW) [QFG70158.1]; FY030_09595 (RodA) [QFG68921.1]; FY030_00285 [QFG70051.1]
GTnc (5): FY030_14710 (fragment) [QFG69783.1]; FY030_16045 [QFG70019.1]; FY030_14640 [QFG69769.1]; FY030_04085 [QFG68004.1]; FY030_06210 [QFG68360.1]
CE14 (2): FY030_02660 (McA) [QFG70101.1]; FY030_11230 (MshB) [QFG70301.1]
CBM48+GH13 (5): FY030_13335 (TreZ) [QFG69555.1]; FY030_15205 [QFG70383.1]; FY030_03130 [QFG67851.1]; FY030_03145 (GlgX) [QFG67854.1]; FY030_06410 (GlgX) [QFG68397.1]
CBM50 (2): FY030_04180 [QFG68022.1]; FY030_10780 [QFG69125.1]
CBM50+CBM50+CBM50+GH23 (1): FY030_05565 [QFG68255.1]